Organism: Endomicrobium proavitum Rsa215, genome GCF_001027545.1 (Other_Bacteria); 3 of 6 orthologous groups of one pathway present.

- PpsA, Phosphoenolpyruvate synthase/pyruvate phosphate dikinase (COG0574; EC 2.7.9.1;EC 2.7.9.2): Epro_RS06595 (WP_052571403.1, 930 aa)
  pyruvate + phosphate + ATP = phosphoenolpyruvate + AMP + diphosphate + H(+); pyruvate + ATP + H2O = phosphoenolpyruvate + AMP + phosphate + 2 H(+)
- PckG, Phosphoenolpyruvate carboxykinase, GTP-dependent (COG1274; EC 4.1.1.32): Epro_RS03130 (WP_052570504.1, 589 aa)
  oxaloacetate + GTP = phosphoenolpyruvate + GDP + CO2
- SuhB, Archaeal fructose-1,6-bisphosphatase (COG0483; EC 3.1.3.11): Epro_RS00945 (WP_052569741.1, 260 aa)
  beta-D-fructose 1,6-bisphosphate + H2O = beta-D-fructose 6-phosphate + phosphate
Not found in this genome: PckA (COG1866), Fbp (COG0158), FbpC (COG3855)

Pathway or system: Gluconeogenesis.
